Organism: Tannerella forsythia 92A2, genome GCF_000238215.1 (Bacteroidota); 2 of 6 orthologous groups of one pathway present.

- GdhA, Glutamate dehydrogenase (COG0334; EC 1.4.1.2;EC 1.4.1.4): BFO_RS04910 (WP_014224534.1, 444 aa)
  L-glutamate + NAD(+) + H2O = 2-oxoglutarate + NH4(+) + NADH + H(+); L-glutamate + NADP(+) + H2O = 2-oxoglutarate + NH4(+) + NADPH + H(+)
- GltD, NADPH-dependent glutamate synthase small chain (COG0493; EC 1.4.1.13): BFO_RS00660 (WP_046472569.1, 499 aa)
  2 L-glutamate + NADP(+) = L-glutamine + 2-oxoglutarate + NADPH + H(+)
Not found in this genome: GlnA (COG0174), GltB1 (COG0067), GltB2 (COG0069), GltB3 (COG0070)

Pathway or system: Glutamine biosynthesis.
